MapMan bin: Carbohydrate metabolism > gluconeogenesis > pyruvate orthophosphate dikinase activity
Species: Lonicera japonica
Database: MapMan bin assignment (PLAZA 5.0)
Identifier: 3.10.2
Parent bin: Carbohydrate metabolism > gluconeogenesis
Child terms with annotated genes: Carbohydrate metabolism > gluconeogenesis > pyruvate orthophosphate dikinase activity > pyruvate orthophosphate dikinase (1); Carbohydrate metabolism > gluconeogenesis > pyruvate orthophosphate dikinase activity > regulatory pyruvate orthophosphate dikinase kinase (2)

Carbohydrate metabolism > gluconeogenesis > pyruvate orthophosphate dikinase activity > pyruvate orthophosphate dikinase (1):
Lj3C806G12

Carbohydrate metabolism > gluconeogenesis > pyruvate orthophosphate dikinase activity > regulatory pyruvate orthophosphate dikinase kinase (2):
Lj1A1224G37, Lj2A274G58
